# Chloroalkane and chloroalkene degradation - Noviherbaspirillum sp. UKPF54
KEGG pathway nok00625
Organism: Noviherbaspirillum sp. UKPF54 (Prokaryotes > Bacteria > Betaproteobacteria > Noviherbaspirillum)
Genes are placed on KEGG's reference pathway by orthology. The organism may not use every step.
Class: Metabolism > Xenobiotics biodegradation and metabolism

Reactions
2-Chloroethanol => Chloroacetaldehyde. 2-Chloroethanol + 2 Ferricytochrome c <=> Chloroacetaldehyde + 2 Ferrocytochrome c + 2 H+ (R05285, EC 1.1.2.8). Catalysed by alcohol dehydrogenase (cytochrome c): FAY22_16055.
Chloroacetaldehyde => Chloroacetic acid. Chloroacetaldehyde + NAD+ + H2O <=> Chloroacetic acid + NADH + H+ (R05286, EC 1.2.1.3). Catalysed by aldehyde dehydrogenase (NAD+): FAY22_19525, FAY22_17185.
Chloroacetic acid => Glycolate. Chloroacetic acid + H2O <=> Glycolate + Hydrochloric acid (R05287, EC 3.8.1.2). Catalysed by 2-haloacid dehalogenase: FAY22_17860.
trans-3-Chloro-2-propene-1-ol => trans-3-Chloroallyl aldehyde. trans-3-Chloro-2-propene-1-ol + NAD+ <=> trans-3-Chloroallyl aldehyde + NADH + H+ (R05233, EC 1.1.1.1). Catalysed by S-(hydroxymethyl)glutathione dehydrogenase / alcohol dehydrogenase: FAY22_01360; alcohol dehydrogenase, propanol-preferring: FAY22_07235.
trans-3-Chloroallyl aldehyde => trans-3-Chloroacrylic acid. trans-3-Chloroallyl aldehyde + H2O <=> trans-3-Chloroacrylic acid + 2 H+ (R05237, EC 1.2.1.3). Catalysed by aldehyde dehydrogenase (NAD+): FAY22_19525, FAY22_17185.
cis-3-Chloro-2-propene-1-ol => cis-3-Chloroallyl aldehyde. cis-3-Chloro-2-propene-1-ol + NAD+ <=> cis-3-Chloroallyl aldehyde + NADH + H+ (R05234, EC 1.1.1.1). Catalysed by S-(hydroxymethyl)glutathione dehydrogenase / alcohol dehydrogenase: FAY22_01360; alcohol dehydrogenase, propanol-preferring: FAY22_07235.
cis-3-Chloroallyl aldehyde => cis-3-Chloroacrylic acid. cis-3-Chloroallyl aldehyde + H2O <=> cis-3-Chloroacrylic acid + 2 H+ (R05238, EC 1.2.1.3). Catalysed by aldehyde dehydrogenase (NAD+): FAY22_19525, FAY22_17185.
